Carbohydrate-active enzymes of one genome, by CAZy family (locus or protein name [GenBank protein]).
Glycoside Hydrolases (GH) in 167 proteins; GlycosylTransferases (GT) in 82 proteins; Polysaccharide Lyases (PL) in 9 proteins; Carbohydrate Esterases (CE) in 15 proteins; Carbohydrate-Binding Modules (CBM) in 18 proteins

GH2 (15): G7051_12635 [QIK55142.1]; G7051_00895 [QIK52982.1]; G7051_15515 [QIK55681.1]; G7051_11345 [QIK54900.1]; G7051_09655 [QIK56263.1]; G7051_08825 [QIK54436.1]; G7051_11370 [QIK54905.1]; G7051_11930 [QIK55007.1]; G7051_15520 [QIK55682.1]; G7051_04750 [QIK53692.1]; G7051_15580 [QIK56318.1]; G7051_08865 [QIK54443.1]; G7051_00745 [QIK52952.1]; G7051_15470 [QIK55672.1]; G7051_14390 [QIK55474.1]
GH2+CBMnc (1): G7051_04795 [QIK53700.1]
GH3 (12): G7051_02495 (BglX) [QIK53277.1]; G7051_14280 [QIK55454.1]; G7051_12450 [QIK55107.1]; G7051_07700 (BglX) [QIK54229.1]; G7051_05590 [QIK53841.1]; G7051_16155 [QIK55799.1]; G7051_02865 [QIK56189.1]; G7051_11515 (fragment) [QIK54931.1]; G7051_09045 [QIK54477.1]; G7051_04250 [QIK53599.1]; G7051_11205 [QIK54877.1]; G7051_15430 [QIK55664.1]
GH5 (5): G7051_05585 [QIK53840.1]; G7051_15465 [QIK55671.1]; G7051_02835 [QIK53341.1]; G7051_10820 [QIK54809.1]; G7051_02845 [QIK53343.1]
GH5+CBM6 (1): G7051_13280 [QIK55261.1]
GH9+CEnc (1): G7051_14490 [QIK55492.1]
GH13 (2): G7051_04950 [QIK53728.1]; G7051_00815 [QIK52966.1]
GH16 (1): G7051_05595 [QIK53842.1]
GH18 (1): G7051_18025 [QIK56154.1]
GH19 (2): G7051_17650 [QIK56086.1]; G7051_12015 [QIK55024.1]
GH20 (6): G7051_17350 [QIK56027.1]; G7051_01915 [QIK53165.1]; G7051_07695 [QIK54228.1]; G7051_11885 [QIK54999.1]; G7051_17045 [QIK55966.1]; G7051_17285 [QIK56014.1]
GH23 (2): G7051_07640 [QIK54217.1]; G7051_01135 [QIK56176.1]
GH23+CBM50+CBM50+CBM50 (1): G7051_07490 [QIK54189.1]
GH25 (2): G7051_16430 [QIK55851.1]; G7051_16775 [QIK55915.1]
GH26 (3): G7051_02875 [QIK53347.1]; G7051_02870 [QIK56190.1]; G7051_02830 [QIK53340.1]
GH27 (1): G7051_00780 [QIK52959.1]
GH28 (8): G7051_01925 [QIK53167.1]; G7051_11420 [QIK54914.1]; G7051_15570 [QIK55691.1]; G7051_02695 [QIK53315.1]; G7051_01005 [QIK53004.1]; G7051_02665 [QIK53310.1]; G7051_11410 [QIK54912.1]; G7051_01425 [QIK53081.1]
GH29 (6): G7051_12245 [QIK55067.1]; G7051_15925 [QIK55756.1]; G7051_15070 [QIK55596.1]; G7051_11855 [QIK54993.1]; G7051_12250 [QIK55068.1]; G7051_12640 [QIK55143.1]
GH29+CBM32+CBM32 (1): G7051_13605 [QIK55326.1]
GH30 (3): G7051_08840 [QIK54438.1]; G7051_11730 [QIK54971.1]; G7051_11725 [QIK54970.1]
GH31 (2): G7051_08880 [QIK54446.1]; G7051_15445 [QIK55667.1]
GH32 (1): G7051_17980 [QIK56336.1]
GH35 (1): G7051_14295 [QIK55456.1]
GH42 (1): G7051_11350 [QIK54901.1]
GH43 (9): G7051_15610 [QIK55698.1]; G7051_11425 [QIK54915.1]; G7051_00730 [QIK52949.1]; G7051_02505 [QIK53279.1]; G7051_04775 [QIK53696.1]; G7051_08815 [QIK54434.1]; G7051_00755 [QIK52954.1]; G7051_00725 [QIK52948.1]; G7051_00765 [QIK52956.1]
GH43+CBM91 (1): G7051_02650 [QIK53307.1]
GH43+CBM91+GH10 (1): G7051_14315 [QIK55459.1]
GH43+GH43 (1): G7051_08835 [QIK56256.1]
GH51 (2): G7051_00775 [QIK52958.1]; G7051_00830 [QIK52969.1]
GH53 (1): G7051_14385 [QIK55473.1]
GH57 (1): G7051_15415 [QIK55662.1]
GH63 (1): G7051_14810 [QIK56313.1]
GH66 (1): G7051_08885 [QIK54447.1]
GH67 (1): G7051_14275 [QIK55453.1]
GH73 (1): G7051_13760 [QIK55356.1]
GH76 (3): G7051_01935 [QIK53169.1]; G7051_06180 [QIK53946.1]; G7051_06330 [QIK53975.1]
GH78 (3): G7051_15540 [QIK55686.1]; G7051_01265 [QIK53049.1]; G7051_15620 [QIK56319.1]
GH88 (2): G7051_03425 [QIK53447.1]; G7051_11935 [QIK55008.1]
GH92 (10): G7051_04495 [QIK53645.1]; G7051_06415 [QIK53991.1]; G7051_06340 [QIK53977.1]; G7051_12705 [QIK55154.1]; G7051_06410 [QIK53990.1]; G7051_06420 [QIK53992.1]; G7051_07785 [QIK54242.1]; G7051_15885 [QIK55748.1]; G7051_10795 [QIK54804.1]; G7051_14790 [QIK55541.1]
GH94+GT84+GH189+GH94 (1): G7051_08735 [QIK54421.1]
GH95 (2): G7051_15560 [QIK55689.1]; G7051_15435 [QIK55665.1]
GH97 (6): G7051_02880 [QIK53348.1]; G7051_10835 [QIK54812.1]; G7051_08875 [QIK54445.1]; G7051_10825 [QIK54810.1]; G7051_06220 [QIK53954.1]; G7051_06185 [QIK53947.1]
GH99 (1): G7051_06215 [QIK53953.1]
GH105 (6): G7051_12630 [QIK55141.1]; G7051_00975 [QIK52998.1]; G7051_11405 [QIK54911.1]; G7051_02685 [QIK53313.1]; G7051_04755 [QIK53693.1]; G7051_01015 [QIK53006.1]
GH105+CE12 (1): G7051_11390 [QIK54909.1]
GH106 (2): G7051_01010 [QIK53005.1]; G7051_15510 [QIK55680.1]
GH109 (1): G7051_12645 [QIK55144.1]
GH115 (1): G7051_14290 [QIK55455.1]
GH125 (1): G7051_06175 [QIK53945.1]
GH127 (1): G7051_15535 [QIK55685.1]
GH130 (2): G7051_02850 [QIK53344.1]; G7051_00810 [QIK52965.1]
GH133 (1): G7051_15405 [QIK55660.1]
GH137+GH2+CBM57+CBM97 (1): G7051_15525 [QIK55683.1]
GH138 (1): G7051_15530 [QIK55684.1]
GH139 (1): G7051_15500 [QIK55678.1]
GH140 (1): G7051_15555 [QIK55688.1]
GH141 (1): G7051_15545 [QIK55687.1]
GH143+GH142 (1): G7051_15615 [QIK55699.1]
GH144 (1): G7051_02500 [QIK53278.1]
GH146 (1): G7051_00825 [QIK52968.1]
GH147 (1): G7051_14365 [QIK55469.1]
GH154 (2): G7051_11940 [QIK55009.1]; G7051_04760 [QIK53694.1]
GH163 (1): G7051_01920 [QIK53166.1]
GH171 (3): G7051_14465 [QIK55487.1]; G7051_11545 [QIK54937.1]; G7051_14440 [QIK55482.1]
GH182 (1): G7051_00760 [QIK52955.1]
GT2 (36): G7051_17165 [QIK55990.1]; G7051_06565 [QIK56237.1]; G7051_11070 [QIK54852.1]; G7051_07070 [QIK54107.1]; G7051_08940 [QIK54458.1]; G7051_17135 [QIK55984.1]; G7051_17225 [QIK56002.1]; G7051_15325 [QIK55645.1]; G7051_14450 [QIK55484.1]; G7051_17175 [QIK55992.1]; G7051_11085 [QIK56279.1]; G7051_11045 [QIK54848.1]; G7051_17140 [QIK55985.1]; G7051_16625 [QIK55885.1]; G7051_07375 [QIK54167.1]; G7051_15385 [QIK55656.1]; G7051_07595 [QIK54208.1]; G7051_16365 [QIK55838.1]; G7051_05245 [QIK53779.1]; G7051_03720 [QIK53504.1]; G7051_03725 [QIK56200.1]; G7051_11080 [QIK56278.1]; G7051_17170 [QIK55991.1]; G7051_12775 [QIK55166.1]; G7051_08250 [QIK54331.1]; G7051_17190 [QIK55995.1]; G7051_07440 [QIK54179.1]; G7051_07580 [QIK54207.1]; G7051_00240 [QIK52861.1]; G7051_13825 [QIK55369.1]; G7051_03815 [QIK53520.1]; G7051_17185 [QIK55994.1]; G7051_05950 [QIK53905.1]; G7051_01280 [QIK53052.1]; G7051_16395 [QIK55844.1]; G7051_17130 [QIK55983.1]
GT3+GT35 (1): G7051_15420 (GlgP) [QIK55663.1]
GT4 (19): G7051_00235 [QIK52860.1]; G7051_00250 [QIK52863.1]; G7051_07315 [QIK54155.1]; G7051_10100 [QIK54673.1]; G7051_17155 [QIK55988.1]; G7051_10615 [QIK54769.1]; G7051_16385 [QIK55842.1]; G7051_10620 [QIK54770.1]; G7051_10095 [QIK54672.1]; G7051_16375 [QIK55840.1]; G7051_16400 [QIK55845.1]; G7051_17145 [QIK55986.1]; G7051_15410 [QIK55661.1]; G7051_10090 [QIK54671.1]; G7051_15200 [QIK55622.1]; G7051_06670 [QIK54030.1]; G7051_07380 [QIK54168.1]; G7051_11050 [QIK54849.1]; G7051_10610 [QIK54768.1]
GT5 (1): G7051_00060 (fragment) [QIK52825.1]
GT9 (3): G7051_10105 [QIK54674.1]; G7051_06675 [QIK54031.1]; G7051_15950 [QIK55761.1]
GT11 (2): G7051_07600 [QIK54209.1]; G7051_17160 [QIK55989.1]
GT14 (3): G7051_08070 [QIK54296.1]; G7051_04565 [QIK53659.1]; G7051_16370 [QIK55839.1]
GT19 (1): G7051_04125 (LpxB) [QIK53577.1]
GT28 (1): G7051_04015 (MurG) [QIK53558.1]
GT30 (1): G7051_04150 [QIK53581.1]
GT51 (4): G7051_04560 [QIK53658.1]; G7051_10490 [QIK54746.1]; G7051_04605 (MtgA) [QIK53666.1]; G7051_04185 (PbpC) [QIK53588.1]
GT101 (1): G7051_11055 [QIK56277.1]
GT119 (2): G7051_16080 [QIK55785.1]; G7051_04020 [QIK53559.1]
GT122 (1): G7051_07365 [QIK54165.1]
GT129 (1): G7051_16390 [QIK55843.1]
GTnc (3): G7051_11040 [QIK54847.1]; G7051_07370 [QIK54166.1]; G7051_15260 [QIK55632.1]
PL1 (2): G7051_15595 [QIK55695.1]; G7051_02690 [QIK53314.1]
PL8 (1): G7051_01930 [QIK53168.1]
PL8+CBM96+CBM96 (1): G7051_18115 [QIK56167.1]
PL11 (1): G7051_11385 [QIK54908.1]
PL33 (1): G7051_11520 [QIK54932.1]
PL38 (1): G7051_00890 [QIK52981.1]
PL38+GH88 (1): G7051_04790 [QIK53699.1]
PL42 (1): neuraminidase [QIK53697.1]
CE4 (1): G7051_09205 [QIK56259.1]
CE7 (1): G7051_02840 [QIK53342.1]
CE8 (1): G7051_02670 [QIK53311.1]
CE11 (2): G7051_09320 [QIK54528.1]; G7051_14830 [QIK55548.1]
CE12 (3): G7051_02655 [QIK53308.1]; G7051_11400 [QIK56283.1]; G7051_11355 [QIK54902.1]
CE12+CBM109 (1): G7051_02660 [QIK53309.1]
CE19 (1): G7051_15565 [QIK55690.1]
CE20 (3): G7051_15505 [QIK55679.1]; G7051_10355 [QIK54719.1]; G7051_14285 [QIK56307.1]
CBM38+GH32 (1): G7051_17975 [QIK56145.1]
CBM48+GH13 (1): G7051_15425 [QIK56317.1]
CBM50 (2): G7051_06590 [QIK56238.1]; G7051_17745 [QIK56104.1]
CBM50+CBM50+CBM50 (1): G7051_04675 [QIK53679.1]
CBM98+CBM48+GH13 (1): G7051_10815 [QIK54808.1]
CBM103 (1): G7051_05600 [QIK53843.1]

Name of this entry: Dysgonomonas sp. HDW5B.